Organism: Ferrovibrio terrae. Proteins placed by automatic annotation (unreviewed entries).

Sub-pathway: acetoacetate from (S)-3-hydroxy-3-methylglutaryl-CoA
Step 1 of 1: hydroxymethylglutaryl-CoA lyase (EC 4.1.3.4). Genes: FNB15_15335 (A0A516H456)
  (3S)-3-hydroxy-3-methylglutaryl-CoA = acetoacetate + acetyl-CoA [RHEA:24404]

Pathway: (S)-3-hydroxy-3-methylglutaryl-CoA degradation (metabolic intermediate metabolism) in Ferrovibrio terrae.
